# O-Antigen nucleotide sugar biosynthesis - Desulfomicrobium orale
KEGG pathway doa00541
Organism: Desulfomicrobium orale (Prokaryotes > Bacteria > Thermodesulfobacteriota > Desulfomicrobium)
Genes are placed on KEGG's reference pathway by orthology. The organism may not use every step.
Class: Metabolism > Glycan biosynthesis and metabolism

## dTDP-L-Rha biosynthesis, Glc-1P => dTDP-L-Rha (module M00793, complete in this genome)
Step 1: D-Glucose 1-phosphate => dTDP-glucose. dTTP + D-Glucose 1-phosphate <=> Diphosphate + dTDP-glucose (R02328, EC 2.7.7.24). Catalysed by glucose-1-phosphate thymidylyltransferase: AXF15_04025.
Step 2: dTDP-glucose => dTDP-4-oxo-6-deoxy-D-glucose. dTDP-glucose <=> dTDP-4-oxo-6-deoxy-D-glucose + H2O (R06513, EC 4.2.1.46). Catalysed by dTDP-glucose 4,6-dehydratase: AXF15_02215.
Step 3: dTDP-4-oxo-6-deoxy-D-glucose <=> dTDP-4-dehydro-beta-L-rhamnose (R06514, EC 5.1.3.13). Catalysed by dTDP-4-dehydrorhamnose 3,5-epimerase: AXF15_02900.
Step 4: dTDP-4-dehydro-beta-L-rhamnose => dTDP-L-rhamnose. dTDP-L-rhamnose + NADP+ <=> dTDP-4-dehydro-beta-L-rhamnose + NADPH + H+ (R02777, EC 1.1.1.133). Catalysed by dTDP-4-dehydrorhamnose reductase: AXF15_02220.

## UDP-GalNAcA biosynthesis, UDP-GlcNAc => UDP-GalNAcA (module M01036, complete in this genome)
Step 1: UDP-N-acetyl-alpha-D-glucosamine => UDP-N-acetyl-2-amino-2-deoxy-D-glucuronate. UDP-N-acetyl-alpha-D-glucosamine + 2 NAD+ + H2O <=> UDP-N-acetyl-2-amino-2-deoxy-D-glucuronate + 2 NADH + 2 H+ (R00421, EC 1.1.1.136). Catalysed by UDP-N-acetyl-D-glucosamine/UDP-N-acetyl-D-galactosamine dehydrogenase: AXF15_03670.
Step 2: UDP-N-acetyl-2-amino-2-deoxy-D-glucuronate <=> UDP-N-acetyl-D-galactosaminuronic acid (R08706, EC 5.1.3.45). Catalysed by UDP-N-acetylglucosamine/UDP-N-acetyl-alpha-D-glucosaminouronate 4-epimerase: AXF15_00245.
Step 3: From the substrate of step 1: UDP-N-acetyl-alpha-D-glucosamine <=> UDP-N-acetyl-D-galactosamine (R00418, EC 5.1.3.7). Catalysed by UDP-N-acetylglucosamine/UDP-N-acetyl-alpha-D-glucosaminouronate 4-epimerase: AXF15_00245.
Step 4: UDP-N-acetyl-D-galactosamine => UDP-N-acetyl-D-galactosaminuronic acid. UDP-N-acetyl-D-galactosamine + 2 NAD+ + H2O <=> UDP-N-acetyl-D-galactosaminuronic acid + 2 NADH + 2 H+ (R06894, EC 1.1.1.-). Catalysed by UDP-N-acetyl-D-glucosamine/UDP-N-acetyl-D-galactosamine dehydrogenase: AXF15_03670.

## GDP-L-Fuc biosynthesis, GDP-Man => GDP-L-Fuc (module M01016, complete in this genome)
Step 1: GDP-mannose => GDP-4-dehydro-6-deoxy-D-mannose. GDP-mannose <=> GDP-4-dehydro-6-deoxy-D-mannose + H2O (R00888, EC 4.2.1.47). Catalysed by GDPmannose 4,6-dehydratase: AXF15_05805.
Step 2: GDP-4-dehydro-6-deoxy-D-mannose => GDP-L-fucose. GDP-L-fucose + NADP+ <=> GDP-4-dehydro-6-deoxy-D-mannose + NADPH + H+ (R05692, EC 1.1.1.271). Catalysed by GDP-L-fucose synthase: AXF15_05810.

## Further reactions
- UDP-glucose => UDP-glucuronate. UDP-glucose + H2O + 2 NAD+ <=> UDP-glucuronate + 2 NADH + 2 H+ (R00286, EC 1.1.1.22). Catalysed by UDPglucose 6-dehydrogenase: AXF15_12860.
- UDP-N-acetyl-alpha-D-glucosamine <=> UDP-N-acetyl-D-mannosamine (R00420, EC 5.1.3.14). Catalysed by UDP-N-acetylglucosamine 2-epimerase (non-hydrolysing): AXF15_02245.
- D-Mannose 1-phosphate <=> GDP-mannose. GTP + D-Mannose 1-phosphate <=> Diphosphate + GDP-mannose (R00885, EC 2.7.7.13). Catalysed by mannose-1-phosphate guanylyltransferase / mannose-6-phosphate isomerase: cpsB (AXF15_09265).
- D-Glucose 1-phosphate <=> UDP-glucose. UTP + D-Glucose 1-phosphate <=> Diphosphate + UDP-glucose (R00289, EC 2.7.7.9). Catalysed by UTP--glucose-1-phosphate uridylyltransferase: AXF15_06890, AXF15_02100.
- N-Acetyl-alpha-D-glucosamine 1-phosphate => UDP-N-acetyl-alpha-D-glucosamine. UTP + N-Acetyl-alpha-D-glucosamine 1-phosphate <=> Diphosphate + UDP-N-acetyl-alpha-D-glucosamine (R00416, EC 2.7.7.23). Catalysed by bifunctional UDP-N-acetylglucosamine pyrophosphorylase / glucosamine-1-phosphate N-acetyltransferase: AXF15_02050.

## Other genes on the map
- AXF15_08610: UDP-glucose 4-epimerase [K01784; EC 5.1.3.2]
- AXF15_03465: capsular biosynthesis protein CpsI [K08679; EC 5.1.3.6]
- AXF15_11230: phosphomannomutase [K01840; EC 5.4.2.8]

## Modules complete in this genome
- CMP-KDO biosynthesis, ribulose-5P => CMP-KDO (M00063)
- ADP-LDmanHep biosynthesis, sedoheptulose-7P => ADP-LDmanHep (M00064)
- dTDP-L-Rha biosynthesis, Glc-1P => dTDP-L-Rha (M00793)
- GDP-L-Fuc biosynthesis, GDP-Man => GDP-L-Fuc (M01016)
- UDP-GalNAcA biosynthesis, UDP-GlcNAc => UDP-GalNAcA (M01036)
